DTTP biosynthesis in Ahrensia marina

Class: Pyrimidine metabolism. Proteins placed by automatic annotation (unreviewed entries).

Member: thymidylate synthase (EC 2.1.1.45). Genes: thyA (SU32_00795, A0A0N0E8W8)
  dUMP + (6R)-5,10-methylene-5,6,7,8-tetrahydrofolate = 7,8-dihydrofolate + dTMP [RHEA:12104]
